Fatty acid and lipid metabolism

Organism: Lupinus angustifolius
Source: Plant Reactome R-LAN-3906998; GO: lipid metabolic process (GO:0006629)

Inferred computationally, by protein orthology, from the curated rice pathway; names of forms and residue numbers follow that pathway's proteins.

Part of: Metabolism and regulation
Child pathways:
- Choline biosynthesis I (followed by: Choline biosynthesis III)
- Choline biosynthesis III
- Acyl-CoA synthetase pathway
- Cholesterol biosynthesis I
- Cholesterol biosynthesis II (via 24,25-dihydrolanosterol)
- Cholesterol biosynthesis III (via desmosterol)
- Glycolipid desaturation
- Lipid-A-precursor biosynthesis
- Cardiolipin biosynthesis
- Phospholipid biosynthesis I
- Sphingolipid metabolism

Participating genes (sub-pathways included) (92): LOC109325788, LOC109325850, LOC109326249, LOC109327069, LOC109327644, LOC109327694, LOC109328158, LOC109328628, LOC109328907, LOC109330183, LOC109330235, LOC109330288, LOC109330327, LOC109330605, LOC109331143, LOC109331342, LOC109331407, LOC109331516, LOC109331671, LOC109331700, LOC109332428, LOC109333085, LOC109333645, LOC109333659, LOC109334275, LOC109334615, LOC109334743, LOC109334974, LOC109335580, LOC109336736, LOC109337315, LOC109338293, LOC109338970, LOC109339010, LOC109339347, LOC109340274, LOC109340626, LOC109341095, LOC109342181, LOC109342954, LOC109343985, LOC109344046, LOC109344306, LOC109344381, LOC109345042, LOC109345317, LOC109345438, LOC109345945, LOC109345961, LOC109346008, LOC109346314, LOC109346371, LOC109346735, LOC109346743, LOC109347489, LOC109347587, LOC109347779, LOC109348240, LOC109348766, LOC109348893, LOC109349027, LOC109349439, LOC109349642, LOC109349676, LOC109350266, LOC109350648, LOC109351174, LOC109352644, LOC109352762, LOC109352880, LOC109354405, LOC109354594, LOC109354787, LOC109354885, LOC109354996, LOC109355790, LOC109357128, LOC109357348, LOC109358337, LOC109358908, LOC109359405, LOC109360270, LOC109360276, LOC109360738, LOC109360798, LOC109361525, LOC109361559, TanjilG_04360, TanjilG_08888, TanjilG_21370, TanjilG_22063, TanjilG_22376